# Degradation of flavonoids - Uncultured Sphingopyxis sp. UC10
KEGG pathway sphu00946
Organism: Uncultured Sphingopyxis sp. UC10 (Prokaryotes > Bacteria > Alphaproteobacteria > Sphingopyxis)
Projected from a reference pathway through KEGG orthologs, so not all of it need apply to this organism.
Class: Metabolism > Biosynthesis of other secondary metabolites

[Reactions]
Daidzin => Daidzein. Daidzin + H2O <=> Daidzein + beta-D-Glucose (R13051, EC 3.2.1.21). Catalysed by beta-glucosidase: bglX (SPPYR_0980), SPPYR_2276, SPPYR_3386; beta-glucosidase: bglA (SPPYR_0984).
Genistin => Genistein. Genistin + H2O <=> Genistein + beta-D-Glucose (R13052, EC 3.2.1.21). Catalysed by beta-glucosidase: bglX, SPPYR_2276, SPPYR_3386; beta-glucosidase: bglA.
Isoquercitrin => Quercetin. Isoquercitrin + H2O <=> Quercetin + beta-D-Glucose (R13065, EC 3.2.1.21). Catalysed by beta-glucosidase: bglX, SPPYR_2276, SPPYR_3386; beta-glucosidase: bglA.
Naringenin 7-O-beta-D-glucoside => Naringenin. Naringenin 7-O-beta-D-glucoside + H2O <=> Naringenin + beta-D-Glucose (R13081, EC 3.2.1.21). Catalysed by beta-glucosidase: bglX, SPPYR_2276, SPPYR_3386; beta-glucosidase: bglA.
